Organism: Ferribacterium limneticum 77, genome GCF_020510565.1 (Betaproteobacteria); 1 of 17 orthologous groups of one pathway present.

- Ycf37, Photosystem I assembly protein Ycf37, contains TPR repeats (COG5714): KI610_RS04815 (WP_226497537.1, 376 aa)
Not found in this genome: PsaA (COG5701), PsaB (COG5702), PsaC (COG5703), PsaD (COG5704), PsaE (COG5705), PsaF (COG5706), PsaI (COG5707), PsaJ (COG5708), PsaK (COG5709), PsaL (COG5710), PsaM (COG5711), Ycf4 (COG5712), Ycf3 (COG5713), Ycf33 (COG5715), LHCA5 (COG5743), PsaX (COG5745)

Pathway or system: Photosystem I.
